Organism: Streptomyces curacoi. Proteins placed by automatic annotation (unreviewed entries).

Sub-pathway: (4-hydroxyphenyl)pyruvate from prephenate (NAD(+) route)
Step 1 of 1: prephenate dehydrogenase (EC 1.3.1.12). Genes: AQI70_28005 (A0A124GXW5)
  prephenate + NAD(+) = 3-(4-hydroxyphenyl)pyruvate + CO2 + NADH [RHEA:13869]

Pathway: L-tyrosine biosynthesis (amino-acid biosynthesis) in Streptomyces curacoi.
